# Taurine and hypotaurine metabolism - Acidothermus cellulolyticus
KEGG pathway ace00430
Organism: Acidothermus cellulolyticus (Prokaryotes > Bacteria > Actinomycetota > Acidothermus)
Genes are placed on KEGG's reference pathway by orthology. The organism may not use every step.
Class: Metabolism > Metabolism of other amino acids

Reactions:
- Acetyl phosphate <=> Acetate. ATP + Acetate <=> ADP + Acetyl phosphate (R00315, EC 2.7.2.1). Catalysed by acetate kinase: Acel_0522.
- L-Glutamate => 2-Oxoglutarate. L-Glutamate + NAD+ + H2O <=> 2-Oxoglutarate + Ammonia + NADH + H+ (R00243, EC 1.4.1.2). Catalysed by glutamate dehydrogenase: Acel_1749.
- L-Alanine <=> Pyruvate. L-Alanine + NAD+ + H2O <=> Pyruvate + Ammonia + NADH + H+ (R00396, EC 1.4.1.1). Catalysed by alanine dehydrogenase: Acel_1288.
